p75NTR signals via NF-kB

Organism: Danio rerio
Source: Reactome R-DRE-193639; GO: negative regulation of apoptotic process (GO:0043066)

Inferred computationally, by protein orthology, from the curated human pathway; names of forms and residue numbers follow that pathway's proteins.

References, PMID: 16997282

Part of: p75 NTR receptor-mediated signalling
Child pathways:
- p75NTR recruits signalling complexes
- NF-kB is activated and signals survival

Members (sub-pathways included) (14): A0A0N4SUD2, ikbkb, irak1, myd88, nfkbiab, ngfb, ngfrb, prkci, ripk2, rps27a, sqstm1, traf6, uba52, ubc